RNA processing > RNA surveillance > mRNA deadenylation-dependent decay > mRNA deadenylation > CCR4-NOT complex > component NOT2
Punica granatum, MapMan bin assignment (PLAZA 5.0)

Identifier: 16.4.2.1.2.4
Parent bin: RNA processing > RNA surveillance > mRNA deadenylation-dependent decay > mRNA deadenylation > CCR4-NOT complex

Genes assigned to this bin (2):
- PGR102G1233
- PGR119G1579
